ZNF470: predicted functional interactions
Reactome functional interaction network. Organism: Homo sapiens.

- ZNF470 has a predicted functional interaction (classifier score) with SCRT1 (0.89), SP8 (0.89), VEZF1 (0.89), ZBTB3 (0.89), ZBTB48 (0.89), ZFP28 (0.94), ZNF101 (0.88), ZNF14 (0.88), ZNF142 (0.88), ZNF44 (0.89), ZNF441 (0.89), ZNF442 (0.89), ZNF443 (0.89), ZNF471 (0.90), ZNF517 (0.89), ZNF560 (0.89), ZNF561 (0.89), ZNF563 (0.89), ZNF57 (0.89), ZNF570 (0.89), ZNF583 (0.91), ZNF597 (0.89), ZNF607 (0.88), ZNF660 (0.89), ZNF669 (0.89), ZNF696 (0.89), ZNF697 (0.89), ZNF700 (0.89), ZNF709 (0.89), ZNF71 (0.91), ZNF75D (0.89), ZNF775 (0.89), ZNF791 (0.89), ZNF799 (0.89), ZNF800 (0.89), ZNF823 (0.89), ZNF845 (0.90), ZNF883 (0.89), ZNF90 (0.89), ZSCAN10 (0.90), ZSCAN2 (0.89).